Biotin biosynthesis in Sphingomonas paeninsulae

Class: Cofactor biosynthesis. Proteins placed by automatic annotation (unreviewed entries).

Sub-pathway: biotin from 7,8-diaminononanoate
Step 1 of 2: dethiobiotin synthase (EC 6.3.3.3). Genes: bioD (D3Y57_12095, A0A494THZ6)
  (7R,8S)-7,8-diammoniononanoate + CO2 + ATP = (4R,5S)-dethiobiotin + ADP + phosphate + 3 H(+) [RHEA:15805]
  (7R,8S)-8-amino-7-(carboxyamino)nonanoate + ATP = (4R,5S)-dethiobiotin + ADP + phosphate + H(+) [RHEA:63684]
Step 2 of 2: biotin synthase (EC 2.8.1.6). Genes: bioB (D3Y57_13790, A0A494THA8)
  (4R,5S)-dethiobiotin + (sulfur carrier)-SH + 2 reduced [2Fe-2S]-[ferredoxin] + 2 S-adenosyl-L-methionine = (sulfur carrier)-H + biotin + 2 5'-deoxyadenosine + 2 L-methionine + 2 oxidized [2Fe-2S]-[ferredoxin] [RHEA:22060]
